Gut microbiome atlas model msp_1177: Butanoate metabolism
Organism: unclassified Ruminococcaceae (metagenomic species pangenome msp_1177)
5 reactions.
The model file names no subsystems; reactions are grouped by the subsystem or pathway that their identifiers have in BiGG, VMH, KEGG or MetaCyc, so a group may be only a fragment of its pathway.

reaction | equation | compartment | EC | gene rule | PMID
butyraldehyde:NAD+ oxidoreductase (CoA-acetylating) | NAD + CoA + Butanal → NADH + H+ + Butyryl-CoA | cytosol | 1.2.1.10, 1.2.1.57 | - | -
4-Hydroxybutanoate:NAD+ oxidoreductase | NADH + H+ + 4-Oxobutanoate → NAD + 4-Hydroxybutanoate | cytosol | 1.1.1.61 | - | -
acetyl-CoA: 4-hydroxybutanoate CoA transferase | Acetyl-CoA + 4-Hydroxybutanoate ⇌ Acetate + 4-Hydroxybutyryl-CoA | cytosol | 2.8.3.- | - | -
4-hydroxybutyryl-CoA dehydratase | 4-Hydroxybutyryl-CoA ⇌ H2O + 3-Butenoyl-CoA | cytosol | 4.2.1.120 | - | -
Vinylacetyl-CoA delta3-delta2-isomerase | 3-Butenoyl-CoA ⇌ Crotonyl-CoA | cytosol | 5.3.3.3 | - | -